5-phospho-alpha-D-ribose 1-diphosphate biosynthesis in Actinomarinicola tropica

Class: Metabolic intermediate biosynthesis. Proteins placed by automatic annotation (unreviewed entries).

Sub-pathway: 5-phospho-alpha-D-ribose 1-diphosphate from D-ribose 5-phosphate (route I)
Step 1 of 1: ribose-phosphate diphosphokinase (EC 2.7.6.1). Genes: prs (GH723_13370, A0A5Q2RPG9)
  D-ribose 5-phosphate + ATP = 5-phospho-alpha-D-ribose 1-diphosphate + AMP + H(+) [RHEA:15609]
